Organism: Paenirhodobacter huangdaonensis. Proteins placed by automatic annotation (unreviewed entries).

Member: lipid IVA 3-deoxy-D-manno-octulosonic acid transferase (EC 2.4.99.12). Genes: EOW66_11855 (A0A3S3MPV6), EOW66_08810 (A0A443LU89)
  lipid IVA (E. coli) + CMP-3-deoxy-beta-D-manno-octulosonate = alpha-Kdo-(2->6)-lipid IVA (E. coli) + CMP + H(+) [RHEA:28066]

Pathway: LPS core biosynthesis (bacterial outer membrane biogenesis) in Paenirhodobacter huangdaonensis.
